Nitrogen metabolism in unclassified Clostridiales 4 (metagenomic species pangenome msp_0899)
Subsystem of Gut microbiome atlas model msp_0899, a genome-scale metabolic model of unclassified Clostridiales 4 (metagenomic species pangenome msp_0899). It holds 5 reactions.
The model file names no subsystems; reactions are grouped by the subsystem or pathway that their identifiers have in BiGG, VMH, KEGG or MetaCyc, so a group may be only a fragment of its pathway.

reaction | equation | compartment | EC | gene rule | PMID
rxn00109: Ammonia:(acceptor) oxidoreductase | NADH + 2 H+ + Hydroxylamine => H2O + NAD + NH3 | cytosol | 1.7.1.10, 1.7.99.1 | - | -
rxn01016: ATP:carbamate phosphotransferase | ADP + Carbamoylphosphate => ATP + H+ + Carbamate | cytosol | 2.7.2.2 | - | -
rxn14250: ethylnitronate:oxygen 2-oxidoreductase (nitrite-forming) | O2 + FMNH2 + Ethylnitronate => H2O + FMN + Acetaldehyde + Nitrite | cytosol | 1.13.12.16 | - | -
rxn00567: Ferrocytochrome-c:oxygen oxidoreductase | 2 H+ + Nitrite + Cytochrome c2+ => H2O + Cytochrome c3+ + NO | cytosol | 1.7.2.1 | - | -
rxn03978: ammonia:ferricytochrome-c oxidoreductase | 2 H2O + NH3 + 6 Cytochrome c3+ => 8 H+ + Nitrite + 6 Cytochrome c2+ | cytosol | 1.7.2.2 | - | -